Organism: Mus musculus (translated from human by orthology)
Evidence: text mining, prediction, high-throughput screens or automatic expansion of pathway diagrams; not curated as such by hand

Text-mined or predicted regulation:
- Melk (Maternal embryonic leucine zipper kinase) acts on [this gene product] [REACH; PMID 29783958]
- Signalling regulators without a cited paper, each acts on [this gene product]: Chek2 [Reactome]
- Transcription factors without a cited paper, each regulates transcription of [this gene product]: Atf4 [ReMap, DoRothEA confidence D]; Ctcf [ARACNe-GTEx, ENCODE-proximal, PAZAR, DoRothEA confidence D]; Ets1 [PAZAR, DoRothEA confidence D]
- Phosphorylation at Ser221 by Chek2 [Reactome]

Target: Ttc5
Identifier: Q99LG4
Protein name: Tetratricopeptide repeat protein 5